AGORA2 Clostridium hiranonis TO 931 DSM 13275: Pentose phosphate pathway
Organism: Clostridium hiranonis TO 931 DSM 13275
14 reactions and 14 genes.

1. 5-dehydro-D-gluconate reductase (5DGLCNR), EC 1.1.1.69
   5-Dehydro-D-gluconate + H+ + NADPH <=> D-gluconate + NADP+  (cytosol)
   Genes: 500633.7.peg.1593
   MetaNetX MNXR7181

2. Deoxyribokinase (DRBK), EC 2.7.1.15
   ATP + 2-deoxy-D-ribose => 2-deoxy-D-ribose 5-phosphate(2-) + ADP + H+  (cytosol)
   Genes: 500633.7.peg.80
   Rhea 30874; KEGG R02750; MetaNetX MNXR97781

3. 2-Deoxy-D-ribose-5-phosphate acetaldehyde-lyase (DRPAr), EC 4.1.2.4
   2-deoxy-D-ribose 5-phosphate(2-) <=> Acetaldehyde + Glyceraldehyde 3-phosphate  (cytosol)
   Genes: 500633.7.peg.1014 or 500633.7.peg.2151
   MetaNetX MNXR50871

4. Transketolase (TKT1), EC 2.2.1.1
   alpha-D-Ribose 5-phosphate + D-xylulose 5-phosphate(2-) <=> Glyceraldehyde 3-phosphate + Sedoheptulose 7-phosphate  (cytosol)
   Genes: 500633.7.1454_44.peg or 500633.7.1455_43.peg
   MetaNetX MNXR104868

5. Transketolase (TKT2), EC 2.2.1.1
   D-Erythrose 4-phosphate + D-xylulose 5-phosphate(2-) <=> D-Fructose 6-phosphate + Glyceraldehyde 3-phosphate  (cytosol)
   Genes: 500633.7.1454_44.peg or 500633.7.1455_43.peg
   KEGG R01830; MetaNetX MNXR104869

6. ATPSedoheptulose 7-phosphate 1-phosphotransferase (PFK_3), EC 2.7.1.11
   ATP + Sedoheptulose 7-phosphate => ADP + H+ + Sedoheptulose 1,7-bisphosphate  (cytosol)
   Genes: 500633.7.peg.1049
   MetaNetX MNXR4174

7. Sedoheptulose 1,7-bisphosphate D-glyceraldehyde-3-phosphate-lyase (FBA3), EC 4.1.2.13
   Sedoheptulose 1,7-bisphosphate <=> Dihydroxyacetone phosphate + D-Erythrose 4-phosphate  (cytosol)
   Genes: 500633.7.peg.1571 or 500633.7.peg.1980
   MetaNetX MNXR2186

8. 2-Deoxy-D-Ribose 1-Phosphate 1, 5-Phosphomutase Ec:5.4.2.7 (r0570)
   2-Deoxy-D-ribose 1-phosphate <=> 2-deoxy-D-ribose 5-phosphate(2-)  (cytosol)
   Genes: 500633.7.peg.2150
   MetaNetX MNXR4396

9. Phosphopentomutase (PPM), EC 5.4.2.-, 5.4.2.2, 5.4.2.7
   alpha-D-Ribose 1-phosphate <=> alpha-D-Ribose 5-phosphate  (cytosol)
   Genes: 500633.7.peg.2150
   MetaNetX MNXR103115

10. Phosphoribosylpyrophosphate Synthetase (PRPPS), EC 2.7.6.1
   ATP + alpha-D-Ribose 5-phosphate <=> AMP + H+ + 5-Phospho-alpha-D-ribose 1-diphosphate  (cytosol)
   Genes: 500633.7.peg.2113
   MetaNetX MNXR103215

11. Ribose-5-Phosphate Isomerase (RPI), EC 5.3.1.6
   alpha-D-Ribose 5-phosphate <=> D-ribulose 5-phosphate(2-)  (cytosol)
   Genes: 500633.7.2134_40.peg
   MetaNetX MNXR104084

12. Ribulose 5-Phosphate 3-Epimerase (RPE), EC 5.1.3.1
   D-ribulose 5-phosphate(2-) <=> D-xylulose 5-phosphate(2-)  (cytosol)
   Genes: 500633.7.peg.861
   KEGG R01529; MetaNetX MNXR104083

13. Ribokinase (RBK), EC 2.7.1.15
   ATP + D-ribose => ADP + H+ + alpha-D-Ribose 5-phosphate  (cytosol)
   Genes: 500633.7.peg.80
   MetaNetX MNXR103431

14. Xylulokinase (XYLK), EC 2.7.1.17
   ATP + D-xylulose => ADP + H+ + D-xylulose 5-phosphate(2-)  (cytosol)
   Genes: 500633.7.peg.1986
   KEGG R01639; MetaNetX MNXR105255

Genes: 500633.7.peg.1593, 500633.7.peg.80, 500633.7.peg.1014, 500633.7.peg.2151, 500633.7.peg.1571, 500633.7.peg.1980, 500633.7.peg.1049, 500633.7.peg.2150, 500633.7.peg.2113, 500633.7.peg.861, 500633.7.2134_40.peg, 500633.7.1454_44.peg, 500633.7.1455_43.peg, 500633.7.peg.1986